Organism: Parasutterella muris. Proteins placed by automatic annotation (unreviewed entries).

Member: tRNA (guanine(46)-N(7))-methyltransferase (EC 2.1.1.33). Genes: trmB (E5987_09495, A0A6L6YKW4)
  guanosine(46) in tRNA + S-adenosyl-L-methionine = N(7)-methylguanosine(46) in tRNA + S-adenosyl-L-homocysteine [RHEA:42708]

Pathway: N(7)-methylguanine-tRNA biosynthesis (trna modification) in Parasutterella muris.
